Mycolic acid biosynthesis in Planotetraspora kaengkrachanensis

Class: Lipid metabolism. Proteins placed by automatic annotation (unreviewed entries).

Member: enoyl-[acyl-carrier-protein] reductase (NADH) (EC 1.3.1.9). Genes: Pka01_75070 (A0A8J3Q0I8)
  a 2,3-saturated acyl-[ACP] + NAD(+) = a (2E)-enoyl-[ACP] + NADH + H(+) [RHEA:10240]
